Organism: Streptomyces violaceusniger. Proteins placed by automatic annotation (unreviewed entries).

Sub-pathway: L-homoserine from L-aspartate
Step 1 of 3: aspartate kinase (EC 2.7.2.4). Genes: SVIO_023180 (A0A4D4KRZ6), SVIO_054680 (A0A4D4L102)
  L-aspartate + ATP = 4-phospho-L-aspartate + ADP [RHEA:23776]
Step 2 of 3: aspartate-semialdehyde dehydrogenase (EC 1.2.1.11). Genes: asd (SVIO_042690, A0A4D4L3A4)
  L-aspartate 4-semialdehyde + phosphate + NADP(+) = 4-phospho-L-aspartate + NADPH + H(+) [RHEA:24284]
Step 3 of 3: homoserine dehydrogenase (EC 1.1.1.3). Genes: SVIO_072920 (A0A4D4LFJ0)
  L-homoserine + NAD(+) = L-aspartate 4-semialdehyde + NADH + H(+) [RHEA:15757]
  L-homoserine + NADP(+) = L-aspartate 4-semialdehyde + NADPH + H(+) [RHEA:15761]

Sub-pathway: L-methionine from L-homocysteine (MetE route)
Step 1 of 1: 5-methyltetrahydropteroyltriglutamate--homocysteine S-methyltransferase (EC 2.1.1.14). Genes: metE (SVIO_021650, A0A4D4KS90)
  5-methyltetrahydropteroyltri-L-glutamate + L-homocysteine = tetrahydropteroyltri-L-glutamate + L-methionine [RHEA:21196]

Sub-pathway: L-methionine from L-homocysteine (MetH route)
Step 1 of 1: methionine synthase (EC 2.1.1.13). Genes: SVIO_029580 (A0A4D4KTR1)
  (6S)-5-methyl-5,6,7,8-tetrahydrofolate + L-homocysteine = (6S)-5,6,7,8-tetrahydrofolate + L-methionine [RHEA:11172]

Pathway: L-methionine biosynthesis via de novo pathway (amino-acid biosynthesis) in Streptomyces violaceusniger.
